Organism: Nelumbo nucifera

Inferred computationally, by protein orthology, from the curated rice pathway; names of forms and residue numbers follow that pathway's proteins.

Steps:

Step 1: Glutathione-disulfide reductase
Equation: GSSG + NADPH + H+ → 2 GSH + NADP+
Compartment: cytosol
Catalysed by: Homologues of glutathione-disulfide reductase (LOC_OS03G06740.1), glutathione-disulfide reductase (NADPH) activity (EC 1.8.1.7)
Where:
  GSSG = glutathione disulfide(2-)
  GSH = glutathionate(1-)
  Homologues of glutathione-disulfide reductase (LOC_OS03G06740.1) = any of NNU_00450-RA, NNU_07724-RA
Follows, from another pathway: glutathione peroxidase
Leads on, in another pathway, to: glutathione peroxidase

Participating genes (2): NNU_00450-RA, NNU_07724-RA

Pathway: Glutathione redox reactions II
Plant Reactome R-NNU-1119298

Part of: Cofactor biosyntheses